Glycine biosynthesis in Bifidobacterium parmae

Class: Amino-acid biosynthesis. Proteins placed by automatic annotation (unreviewed entries).

Sub-pathway: glycine from L-serine
Step 1 of 1: glycine hydroxymethyltransferase (EC 2.1.2.1). Genes: glyA (Uis4E_0365, A0A2N5J5J8)
  (6R)-5,10-methylene-5,6,7,8-tetrahydrofolate + glycine + H2O = (6S)-5,6,7,8-tetrahydrofolate + L-serine [RHEA:15481]
